Nucleotide excision repair - Demequina sp. TMPB413
KEGG pathway dem03420
Organism: Demequina sp. TMPB413 (Prokaryotes > Bacteria > Actinomycetota > Demequina)
Genes are placed on KEGG's reference pathway by orthology. The organism may not use every step.
Class: Genetic Information Processing > Replication and repair

Nucleotide excision repair (NER) is a mechanism to recognize and repair bulky DNA damage caused by compounds, environmental carcinogens, and exposure to UV-light. In humans hereditary defects in the NER pathway are linked to at least three diseases: xeroderma pigmentosum (XP), Cockayne syndrome (CS), and trichothiodystrophy (TTD). The repair of damaged DNA involves at least 30 polypeptides within two different sub-pathways of NER known as transcription-coupled repair (TCR-NER) and global genome repair (GGR-NER). TCR refers to the expedited repair of lesions located in the actively transcribed strand of genes by RNA polymerase II (RNAP II). In GGR-NER the first step of damage recognition involves XPC-hHR23B complex together with XPE complex (in prokaryotes, uvrAB complex). The following steps of GGR-NER and TCR-NER are similar.

## Genes
- mfd (LGT36_008780): transcription-repair coupling factor [K03723; EC 5.6.2.4]
- uvrA (LGT36_005325): excinuclease ABC subunit UvrA [K03701]
- uvrB (LGT36_005335): excinuclease ABC subunit UvrB [K03702]
- uvrC (LGT36_005320): excinuclease ABC subunit UvrC [K03703]
- pcrA (LGT36_000655): DNA helicase PcrA [K03657; EC 5.6.2.4]
- LGT36_000915: ATP-dependent helicase [K03657; EC 5.6.2.4]
- LGT36_000935: ATP-dependent DNA helicase UvrD2 [K03657; EC 5.6.2.4]
- polA (LGT36_005355): DNA polymerase I [K02335; EC 2.7.7.7]
- ligA (LGT36_002070): NAD-dependent DNA ligase LigA [K01972; EC 6.5.1.2]
